Organism: Bradyrhizobium forestalis. Proteins placed by automatic annotation (unreviewed entries).

Sub-pathway: (R)-pantoate from 3-methyl-2-oxobutanoate
Step 1 of 2: 3-methyl-2-oxobutanoate hydroxymethyltransferase (EC 2.1.2.11). Genes: panB (CVM73_19410, A0A2M8R740)
  (6R)-5,10-methylene-5,6,7,8-tetrahydrofolate + 3-methyl-2-oxobutanoate + H2O = 2-dehydropantoate + (6S)-5,6,7,8-tetrahydrofolate [RHEA:11824]
Step 2 of 2: 2-dehydropantoate 2-reductase (EC 1.1.1.169). Genes: CVM73_37590 (A0A2M8QXC8), CVM73_35635 (A0A2M8QYD8), CVM73_29020 (A0A2M8R245), CVM73_17650 (A0A2M8R7S9), CVM73_01930 (A0A2M8RHA4)
  (R)-pantoate + NADP(+) = 2-dehydropantoate + NADPH + H(+) [RHEA:16233]

Sub-pathway: beta-alanine from L-aspartate
Step 1 of 1: aspartate 1-decarboxylase (EC 4.1.1.11). Genes: panD (CVM73_19375, A0A2M8R720)
  L-aspartate + H(+) = beta-alanine + CO2 [RHEA:19497]

Sub-pathway: (R)-pantothenate from (R)-pantoate and beta-alanine
Step 1 of 1: pantoate--beta-alanine ligase (AMP-forming) (EC 6.3.2.1). Genes: panC (CVM73_19415, A0A2M8R725), CVM73_18430 (A0A2M8R7C2), panC (CVM73_17025, A0A2M8R8I1)
  (R)-pantoate + beta-alanine + ATP = (R)-pantothenate + AMP + diphosphate + H(+) [RHEA:10912]

Pathway: (R)-pantothenate biosynthesis (cofactor biosynthesis) in Bradyrhizobium forestalis.
